Ligand: ENSOARG00020028506
Organism: Ovis aries

Receptors in cell-cell communication lists:
- IFNAR1 (Interferon alpha/beta receptor 1): listed by ConnectomeDB2025; inferred from the human pair; PMID 17174979, 1834641
- IFNAR2 (Interferon alpha/beta receptor 2): listed by ConnectomeDB2025; inferred from the human pair; PMID 17174979, 21854986